Lipid metabolism > fatty acid biosynthesis > plastidial fatty acid synthase (ptFAS) system > elongation of exogenous fatty acid chains > medium-chain acyl-ACP synthetase
Phyllostachys edulis, MapMan bin assignment (PLAZA 5.0)

Identifier: 5.1.4.6.1
Parent bin: Lipid metabolism > fatty acid biosynthesis > plastidial fatty acid synthase (ptFAS) system > elongation of exogenous fatty acid chains

Genes assigned to this bin (1):
- PH02Gene08365
